N-acetylmuramate degradation in Vagococcus humatus

Class: Amino-sugar metabolism. Proteins placed by automatic annotation (unreviewed entries).

Member: N-acetylmuramic acid 6-phosphate etherase (EC 4.2.1.126). Genes: murQ (C7P63_02325, A0A429Z8B5)
  N-acetyl-D-muramate 6-phosphate + H2O = N-acetyl-D-glucosamine 6-phosphate + (R)-lactate [RHEA:26410]
